One subsystem of EMBL GEMs Pedobacter suwonensis DSM 18130, a genome-scale metabolic model of Pedobacter suwonensis DSM 18130: 7 reactions and 4 genes.
The model file names no subsystems; reactions are grouped by the subsystem or pathway that their identifiers have in BiGG, VMH, KEGG or MetaCyc, so a group may be only a fragment of its pathway.

1. Nicotinate-mononucleotide adenylyltransferase, EC 6.3.5.1
   ATP + Deamino-NAD+ + L-Glutamine + H2O -> AMP + L-Glutamate + H+ + NAD+ + Diphosphate  (cytosol)
   Genes: WP_090983015.1

2. Nicotinate D-ribonucleotide synthase (ATP), EC 2.7.1.173
   ATP + Nicotinate D-ribonucleoside -> ADP + H+ + Nicotinate D-ribonucleotide  (cytosol)

3. 5'-nucleotidase, EC 3.1.3.5
   H2O + Nicotinate D-ribonucleotide -> Phosphate + Nicotinate D-ribonucleoside  (cytosol)
   Genes: WP_090981463.1

4. Nicotinamide ribonucleotide phosphohydrolase, EC 3.1.3.5
   H2O + NMN -> Phosphate + N Ribosylnicotinamide C11H15N2O5  (cytosol)
   Genes: WP_090981463.1

5. Purine nucleoside phosphorylase, EC 2.4.2.1
   Phosphate + N Ribosylnicotinamide C11H15N2O5 <-> H+ + Nicotinamide + Alpha-D-Ribose 1-phosphate  (cytosol)
   Genes: WP_090983940.1

6. NMN synthetase, EC 2.4.2.12
   H+ + Nicotinamide + 5-Phospho-alpha-D-ribose 1-diphosphate -> NMN + Diphosphate  (cytosol)
   Genes: WP_090982352.1

7. Nucleotide phosphatase, EC 2.4.2.1
   H+ + Nicotinate + Alpha-D-Ribose 1-phosphate -> Phosphate + Nicotinate D-ribonucleoside  (cytosol)
   Genes: WP_090983940.1

Subsystem: NAD Metabolism